Organism: Streptococcus thermophilus JIM 8232, genome GCF_000253395.1 (Bacilli); 5 of 16 orthologous groups of one pathway present.

- GltA, Citrate synthase (COG0372; EC 2.3.3.16): STH8232_RS06450 (WP_014621728.1, 374 aa)
  oxaloacetate + acetyl-CoA + H2O = citrate + CoA + H(+)
- AcnA, Aconitase A (COG1048; EC 4.2.1.3): STH8232_RS06455 (WP_014621729.1, 887 aa)
  citrate = D-threo-isocitrate
- Icd, Isocitrate dehydrogenase (COG0538; EC 1.1.1.42): STH8232_RS06445 (WP_014621727.1, 391 aa)
  D-threo-isocitrate + NADP(+) = 2-oxoglutarate + CO2 + NADPH
- LeuB, Isocitrate dehydrogenase (COG0473; EC 1.1.1.42): STH8232_RS06070 (WP_011681247.1, 345 aa)
  D-threo-isocitrate + NADP(+) = 2-oxoglutarate + CO2 + NADPH
- Mdh, Malate dehydrogenase (COG0039; EC 1.1.1.37): STH8232_RS03680 (WP_014621369.1, 316 aa), STH8232_RS06510 (WP_014621732.1, 328 aa)
  (S)-malate + NAD(+) = oxaloacetate + NADH + H(+)
Not found in this genome: AcnB (COG1049), IcdM (COG2838), SucA (COG0567), SucD (COG0074), SucC (COG0045), SdhA (COG1053), SdhB/FrdB (COG0479), TtdA (COG1951), FumA (COG1838), FumC (COG0114), AllD (COG2055)

Pathway or system: TCA cycle.
